Organism: Spirodela polyrhiza
Source: MapMan bin assignment (MapMan store resource 545)

Genes assigned to this bin (1):
- spipo17g0046800

MapMan bin: Protein translocation > peroxisome > importomer translocation system > receptor monoubiquitination system > ubiquitin ligase component Pex12
Identifier: 23.4.1.3.2
Parent bin: Protein translocation > peroxisome > importomer translocation system > receptor monoubiquitination system
